Organism: Brassica napus
Source: MapMan bin assignment (PLAZA 5.0)

Genes assigned to this bin (4):
C03p82080, A01p11440, A08p14390, C01p13510

MapMan bin: Coenzyme metabolism > iron-sulfur cluster assembly machinery > mitochondrial ISC system > transfer phase > assembly factor (INDL)
Identifier: 7.11.2.2.3
Parent bin: Coenzyme metabolism > iron-sulfur cluster assembly machinery > mitochondrial ISC system > transfer phase
